Organism: Mycobacterium lacus. Proteins placed by automatic annotation (unreviewed entries).

Member: phosphatidylglycerol--prolipoprotein diacylglyceryl transferase (EC 2.5.1.145). Genes: lgt (MLAC_14830, A0A7I7NIT2)
  L-cysteinyl-[prolipoprotein] + a 1,2-diacyl-sn-glycero-3-phospho-(1'-sn-glycerol) = an S-1,2-diacyl-sn-glyceryl-L-cysteinyl-[prolipoprotein] + sn-glycerol 1-phosphate + H(+) [RHEA:56712]

Pathway: lipoprotein biosynthesis (diacylglyceryl transfer) (protein modification) in Mycobacterium lacus.
